Organism: Dictyoglomus thermophilum H-6-12. Proteins placed by automatic annotation (unreviewed entries).

Member. Genes: hypF (DICTH_1785, B5YB71)
  C-terminal L-cysteinyl-[HypE protein] + carbamoyl phosphate + ATP + H2O = C-terminal S-carboxamide-L-cysteinyl-[HypE protein] + AMP + phosphate + diphosphate + H(+) [RHEA:55636]

Pathway: [NiFe] hydrogenase maturation (protein modification) in Dictyoglomus thermophilum H-6-12.
